Organism: Agromyces seonyuensis. Proteins placed by automatic annotation (unreviewed entries).

Sub-pathway: glycine from L-serine
Step 1 of 1: glycine hydroxymethyltransferase (EC 2.1.2.1). Genes: glyA (GB864_16700, A0A6I4P1D5)
  (6R)-5,10-methylene-5,6,7,8-tetrahydrofolate + glycine + H2O = (6S)-5,6,7,8-tetrahydrofolate + L-serine [RHEA:15481]

Pathway: glycine biosynthesis (amino-acid biosynthesis) in Agromyces seonyuensis.
